S-adenosyl-L-methionine biosynthesis in Candidatus Fukatsuia symbiotica

Class: Amino-acid biosynthesis. Proteins placed by automatic annotation (unreviewed entries).

Sub-pathway: S-adenosyl-L-methionine from L-methionine
Step 1 of 1: methionine adenosyltransferase (EC 2.5.1.6). Genes: metK (CCS41_05670, A0A2U8I7Z9)
  L-methionine + ATP + H2O = S-adenosyl-L-methionine + phosphate + diphosphate [RHEA:21080]
